MapMan bin: RNA biosynthesis > organelle machinery > RNA polymerase activities > plastid-encoded RNA polymerase (PEP) complex > regulatory co-factor components > component TAC16
Species: Anthoceros agrestis
Database: MapMan bin assignment (PLAZA 5.0)
Identifier: 15.6.1.2.3.6
Parent bin: RNA biosynthesis > organelle machinery > RNA polymerase activities > plastid-encoded RNA polymerase (PEP) complex > regulatory co-factor components

Genes assigned to this bin (1):
- AagrBONN_evm.TU.Sc2ySwM_117.3415
